Organism: Kinneretia aquatilis. Proteins placed by automatic annotation (unreviewed entries).

Sub-pathway: 2-dehydro-3-deoxy-D-gluconate from pectin
Step 1 of 5: pectinesterase (EC 3.1.1.11). Genes: C1O66_15750 (A0A2N8KZF6)
  [(1->4)-alpha-D-galacturonosyl methyl ester](n) + n H2O = [(1->4)-alpha-D-galacturonosyl](n) + n methanol + n H(+) [RHEA:22380]
Step 4 of 5: 5-dehydro-4-deoxy-D-glucuronate isomerase (EC 5.3.1.17). Genes: kduI (C1O66_15715, A0A2N8KZE1)
  5-dehydro-4-deoxy-D-glucuronate = 3-deoxy-D-glycero-2,5-hexodiulosonate [RHEA:23896]

Pathway: pectin degradation (glycan metabolism) in Kinneretia aquatilis.
